# 487639 targets

Organism: Arabidopsis lyrata
Source: PlantRegMap
Method: promoter motif matches that lie in conserved elements or pass the FunTFBS conservation filter

Targets with a functional binding site (FunTFBS) (41):
315244, 317589, 331952, 333040, 351234, 470277, 470386, 470824, 471053, 472929, 474982, 479869, 481588, 483321, 483883, 484298, 485467, 487077, 488888, 489189, 490663, 490713, 490875, 491796, 491907,
495501, 496030, 887514, 888198, 899926, 920557, 922817, 923884, 930984, 930985, 932732, 939601, 941495, 941545, 948689, 950397

Targets with a motif in a conserved element (152):
322830 325180 327171 327172 336304 337099 341506 342282 345506 345509 345557 349957 353057 359205 470079 470323 470596 470597 471033 471048 471117 471134 471743 471984 472116
472133 472407 472677 472979 473107 473229 474095 474229 474887 474991 475311 476053 476086 476803 477201 477317 478478 478510 478567 478791 479428 479611 479910 480303 480416
480882 481085 482050 482558 482897 482919 483134 483175 483235 483541 483793 484620 485048 485074 485991 486992 487072 487073 487160 487340 487448 487696 487745 488176 488300
488476 488877 489282 490024 490375 490426 490786 490852 490949 491183 491730 491776 492293 492304 492328 492588 493471 493966 494659 495395 495815 496372 496651 496977 497314
900198 901295 903841 903949 909169 909905 911192 912688 913155 915224 915732 919129 920678 922136 922244 923039 926472 926473 926523 926732 929016 929145 929155 929616 930245
932118 933837 934180 934717 934924 936893 939592 940295 940796 940881 940949 941320 941329 943031 943375 943598 945018 946038 946985 947868 948342 950147 950262 950279 950348
951151 951357
